A KEGG organism pathway
Organism: Ovis canadensis (bighorn sheep) (Eukaryotes > Animals > Mammals > Artiodactyla)
Projected from a reference pathway through KEGG orthologs, so not all of it need apply to this organism.
Only part of this genome's gene assignments is listed here.

[Interactions and regulation (reference wiring, genes placed by orthology)]
- IL1B activates IL1R1/IL1RAP.
- IL1R1/IL1RAP indirectly activates MAPK13/MAPK11/MAPK12 and MTOR.
- MTOR indirectly induces expression of IRF4/138417633 [IRF4] and RORC.
- MAPK13/MAPK11/MAPK12 indirectly induces expression of IRF4/138417633 [IRF4] and RORC.
- TGFB1 activates TGFBR2.
- TGFBR2 activates SMAD2/SMAD3/SMAD4.
- SMAD2/SMAD3/SMAD4 induces expression of RORC and IL23R/IL12RB1.
- IL6 activates the complex of JAK1/JAK2 + IL6R/IL6ST.
- IL21R activates STAT3.
- STAT3 induces expression of RORC, HIF1A, IL23R/IL12RB1, IL17A, IL17F and IL22.
- IL6R/IL6ST activates STAT3.
- IL23R/IL12RB1 activates STAT3.
- Calcium cation activates PPP3CB group (PPP3CB, PPP3CC, PPP3CA, PPP3R2, PPP3R1).
- PPP3CB group activates NFATC1/NFATC3 by dephosphorylation.
- NFATC1/NFATC3 induces expression of IL17A, IL17F and IL22.
- AHR indirectly activates IL17A, IL17F and IL22.
- RORC induces expression of IL17A, IL17F and IL22.
- PLCG1 activates D-myo-Inositol 1,4,5-trisphosphate and Diacylglycerol.
- Diacylglycerol activates PRKCQ.
- MAPK1/MAPK3 activates FOS by phosphorylation.
- MAPK13/MAPK11/MAPK12 activates JUN by phosphorylation.
- CHUK/IKBKB/IKBKG phosphorylates NFKBIB/NFKBIA.
- IL4 activates the complex of JAK1/JAK3 + IL4R.
- IL4R activates STAT6.
- MAPK8/MAPK9/MAPK10 activates JUN by phosphorylation.
- IL27/EBI3 activates the complex of JAK1/JAK2 + TYK2.
- IFNG activates the complex of JAK1/JAK2 + IFNGR1/IFNGR2.
- IFNGR1/IFNGR2 activates STAT1.
- STAT1 induces expression of TBX21.
- TBX21 inhibits RUNX1.
- RUNX1 induces expression of RORC.
- SMAD2/SMAD3/SMAD4 induces expression of FOXP3.
- IL2 activates the complex of JAK1/JAK3 + IL2RA/IL2RB.
- Retinoate indirectly activates RXRA/RXRG.
- RXRA/RXRG induces expression of FOXP3.
- IL2RA/IL2RB activates STAT5B/138447591 [STAT5A].
- STAT5B/138447591 [STAT5A] induces expression of FOXP3.
- FOXP3 binds RUNX1.
- FOXP3 inhibits RORC.
- RORC induces expression of IL17A, IL17F and IL22.

[Genes]
- PLCG1 (138417735): phosphatidylinositol phospholipase C, gamma-1 [K01116; EC 3.1.4.11]
- NFKB1 (138442363): nuclear factor NF-kappa-B p105 subunit [K02580]
- NFKBIB (138418851): NF-kappa-B inhibitor beta [K02581]
- PPP3CB (138430154): serine/threonine-protein phosphatase 2B catalytic subunit [K04348; EC 3.1.3.16]
- PPP3CC (138433400): serine/threonine-protein phosphatase 2B catalytic subunit [K04348; EC 3.1.3.16]
- PPP3CA (138442368): serine/threonine-protein phosphatase 2B catalytic subunit [K04348; EC 3.1.3.16]
- MAPK1 (138422868): mitogen-activated protein kinase 1/3 [K04371; EC 2.7.11.24]
- MAPK3 (138428981): mitogen-activated protein kinase 1/3 [K04371; EC 2.7.11.24]
- FOS (138443198): proto-oncogene protein c-fos [K04379]
- IL1R1 (138437109): interleukin 1 receptor type I [K04386]
- TGFBR2 (138424413): TGF-beta receptor type-2 [K04388; EC 2.7.11.30]
- MAPK8 (138430308): mitogen-activated protein kinase 8/9/10 (c-Jun N-terminal kinase) [K04440; EC 2.7.11.24]
- MAPK9 (138440071): mitogen-activated protein kinase 8/9/10 (c-Jun N-terminal kinase) [K04440; EC 2.7.11.24]
- MAPK10 (138442181): mitogen-activated protein kinase 8/9/10 (c-Jun N-terminal kinase) [K04440; EC 2.7.11.24]
- MAPK13 (138425840): p38 MAP kinase [K04441; EC 2.7.11.24]
- MAPK11 (138436199): p38 MAP kinase [K04441; EC 2.7.11.24]
- MAPK12 (138436200): p38 MAP kinase [K04441; EC 2.7.11.24]
- NFATC1 (138428491): nuclear factor of activated T-cells, cytoplasmic 1 [K04446]
- JAK2 (138433579): Janus kinase 2 [K04447; EC 2.7.10.2]
- JUN (138441758): transcription factor AP-1 [K04448]
- CHUK (138427568): inhibitor of nuclear factor kappa-B kinase subunit alpha [K04467; EC 2.7.11.10]
- SMAD2 (138428157): mothers against decapentaplegic homolog 2 [K04500]
- SMAD4 (138428183): mothers against decapentaplegic homolog 4 [K04501]
- IL1B (138435556): interleukin 1 beta [K04519]
- IFNG (138438234): interferon gamma [K04687]
- STAT3 (138447597): signal transducer and activator of transcription 3 [K04692]
- IL1RAP (138422587): interleukin 1 receptor accessory protein [K04723]
- NFKBIA (138423145): NF-kappa-B inhibitor alpha [K04734]
- RELA (138427043): transcription factor p65 [K04735]
- IL6R (138415215): interleukin 6 receptor [K05055]
- IL6ST (138421990): interleukin 6 signal transducer [K05060]
- IL12RB1 (138440108): interleukin 12 receptor beta-1 [K05063]
- IL23R (138442608): interleukin 23 receptor [K05065]
- IL2RA (138417308): interleukin 2 receptor alpha [K05068]
- IL2RB (138437663): interleukin 2 receptor beta [K05069]
- IL4R (138429174): interleukin 4 receptor [K05071]
- IL21R (138429180): interleukin 21 receptor [K05075]
- IFNGR1 (138444889): interferon gamma receptor 1 [K05132]
- IFNGR2 (138418150): interferon gamma receptor 2 [K05133]
- IL6 (138439207): interleukin 6 [K05405]
- IL2 (138422502): interleukin 2 [K05429]
- IL4 (138441742): interleukin 4 [K05430]
- IL22 (138438231): interleukin 22 [K05445]
- IL17A (138425741): interleukin 17A [K05489]
- IL17F (138425219): interleukin 17F [K05494]
- PPP3R2 (138434517): serine/threonine-protein phosphatase 2B regulatory subunit [K06268]
- PPP3R1 (138436801): serine/threonine-protein phosphatase 2B regulatory subunit [K06268]
- CD3D (138421283): T-cell surface glycoprotein CD3 delta chain [K06450]
- CD3G (138421282): T-cell surface glycoprotein CD3 gamma chain [K06452]
- CD247 (138417631): CD3Z antigen, zeta polypeptide [K06453]
- CD4 (138436008): T-cell surface glycoprotein CD4 [K06454]
- MTOR (138416056): serine/threonine-protein kinase mTOR [K07203; EC 2.7.11.1]
- IKBKB (138430744): inhibitor of nuclear factor kappa-B kinase subunit beta [K07209; EC 2.7.11.10]
- IKBKG (138930348): inhibitor of nuclear factor kappa-B kinase subunit gamma [K07210]
- HIF1A (138443791): hypoxia-inducible factor 1 alpha [K08268]
- RUNX1 (138427561): runt-related transcription factor 1 [K08367]
- RXRA (138435331): retinoid X receptor alpha [K08524]
- RXRG (138417454): retinoid X receptor gamma [K08526]
- RORC (138414682): RAR-related orphan receptor gamma [K08534]
- AHR (138439192): aryl hydrocarbon receptor [K09093]
- 138417633: interferon regulatory factor 4 [K09445]
- IRF4 (138425869): interferon regulatory factor 4 [K09445]
- FOXP3 (138930249): forkhead box P3 [K10163]
- TBX21 (138415115): T-box protein 21 [K10166]
- JAK1 (138442403): Janus kinase 1 [K11217; EC 2.7.10.2]
- JAK3 (138440116): Janus kinase 3 [K11218; EC 2.7.10.2]
- TYK2 (138440927): non-receptor tyrosine-protein kinase TYK2 [K11219; EC 2.7.10.2]
- STAT1 (138434050): signal transducer and activator of transcription 1 [K11220]
- 138447591: signal transducer and activator of transcription 5A [K11223]
- STAT5B (138447592): signal transducer and activator of transcription 5B [K11224]
- STAT6 (138437498): signal transducer and activator of transcription 6 [K11225]
- TGFB1 (138418887): transforming growth factor beta-1 [K13375]
- NFATC3 (138418629): nuclear factor of activated T-cells, cytoplasmic 3 [K17333]
- PRKCQ (138417315): novel protein kinase C theta type [K18052; EC 2.7.11.13]
- IL27 (138429379): interleukin 27 subunit alpha [K22629]
- SMAD3 (138443322): mothers against decapentaplegic homolog 3 [K23605]
- EBI3 (138440261): interleukin 27 subunit beta [K24476]

This pathway is Th17 cell differentiation - Ovis canadensis (bighorn sheep).
KEGG pathway ocan04659
Class: Organismal Systems > Immune system
